Organism: Rattus norvegicus (translated from human by orthology)
Evidence: text mining, prediction, high-throughput screens or automatic expansion of pathway diagrams; not curated as such by hand

Text-mined or predicted regulation:
Esr1 regulates transcription of [this gene product] [HTRIdb, PAZAR, DoRothEA confidence D; PMID 18414489]
Transcription factors without a cited paper, each regulates transcription of [this gene product]: A0A8I5ZMQ8, A6IHU9, Egr1, Fos, Foxa1, Prdm14, Tfap2c [PAZAR, DoRothEA confidence D]; A6J8V5, Ebf1, Myc, Tcf12 [ENCODE-proximal]; Ets1 [ARACNe-GTEx, PAZAR, DoRothEA confidence D]; Hnf4a [HOCOMOCO, PAZAR, DoRothEA confidence C]; Runx1 [ARACNe-GTEx, HOCOMOCO, JASPAR, PAZAR, DoRothEA confidence B]

Target: Fcmr
Identifier: A0A0H2UHV3